Organism: Neisseria canis. Proteins placed by automatic annotation (unreviewed entries).

Sub-pathway: lipid IV(A) from (3R)-3-hydroxytetradecanoyl-[acyl-carrier-protein] and UDP-N-acetyl-alpha-D-glucosamine
Step 1 of 6: acyl-[acyl-carrier-protein]--UDP-N-acetylglucosamine O-acyltransferase (EC 2.3.1.129). Genes: lpxA (NCTC10296_00140, A0A1X3CXS2)
  a (3R)-hydroxyacyl-[ACP] + UDP-N-acetyl-alpha-D-glucosamine = a UDP-3-O-[(3R)-3-hydroxyacyl]-N-acetyl-alpha-D-glucosamine + holo-[ACP] [RHEA:67812]
Step 2 of 6: UDP-3-O-acyl-N-acetylglucosamine deacetylase (EC 3.5.1.108). Genes: lpxC (NCTC10296_00665, A0A1X3CYP8)
  a UDP-3-O-[(3R)-3-hydroxyacyl]-N-acetyl-alpha-D-glucosamine + H2O = a UDP-3-O-[(3R)-3-hydroxyacyl]-alpha-D-glucosamine + acetate [RHEA:67816]
Step 4 of 6: UDP-2,3-diacylglucosamine diphosphatase (EC 3.6.1.54). Genes: lpxH (NCTC10296_01091, A0A1X3CZY7)
  UDP-2-N,3-O-bis[(3R)-3-hydroxytetradecanoyl]-alpha-D-glucosamine + H2O = 2-N,3-O-bis[(3R)-3-hydroxytetradecanoyl]-alpha-D-glucosaminyl 1-phosphate + UMP + 2 H(+) [RHEA:25213]
Step 6 of 6: tetraacyldisaccharide 4'-kinase (EC 2.7.1.130). Genes: lpxK (NCTC10296_01879, A0A1X3CZ39)
  a lipid A disaccharide + ATP = a lipid IVA + ADP + H(+) [RHEA:67840]

Pathway: lipid IV(A) biosynthesis (glycolipid biosynthesis) in Neisseria canis.
